Organism: Candidatus Methanobinarius endosymbioticus. Proteins placed by automatic annotation (unreviewed entries).

Sub-pathway: thiamine phosphate from 4-amino-2-methyl-5-diphosphomethylpyrimidine and 4-methyl-5-(2-phosphoethyl)-thiazole
Step 1 of 1: thiamine phosphate synthase (EC 2.5.1.3). Genes: thiE (ALNOE001_06300, A0A366MEH7)
  2-[(2R,5Z)-2-carboxy-4-methylthiazol-5(2H)-ylidene]ethyl phosphate + 4-amino-2-methyl-5-(diphosphooxymethyl)pyrimidine + 2 H(+) = thiamine phosphate + CO2 + diphosphate [RHEA:47844]
  4-methyl-5-(2-phosphooxyethyl)-thiazole + 4-amino-2-methyl-5-(diphosphooxymethyl)pyrimidine + H(+) = thiamine phosphate + diphosphate [RHEA:22328]
  2-(2-carboxy-4-methylthiazol-5-yl)ethyl phosphate + 4-amino-2-methyl-5-(diphosphooxymethyl)pyrimidine + 2 H(+) = thiamine phosphate + CO2 + diphosphate [RHEA:47848]

Sub-pathway: thiamine diphosphate from thiamine phosphate
Step 1 of 1: thiamine-phosphate kinase (EC 2.7.4.16). Genes: thiL_4 (ALNOE001_15180, A0A366MBB2)
  thiamine phosphate + ATP = thiamine diphosphate + ADP [RHEA:15913]

Not placed at a step:
Member: tRNA uracil 4-sulfurtransferase (EC 2.8.1.4). Genes: thiI_1 (ALNOE001_09770, A0A366MB18)
  [ThiI sulfur-carrier protein]-S-sulfanyl-L-cysteine + a uridine in tRNA + 2 reduced [2Fe-2S]-[ferredoxin] + ATP + H(+) = [ThiI sulfur-carrier protein]-L-cysteine + a 4-thiouridine in tRNA + 2 oxidized [2Fe-2S]-[ferredoxin] + AMP + diphosphate [RHEA:24176]
  [ThiS sulfur-carrier protein]-C-terminal Gly-Gly-AMP + S-sulfanyl-L-cysteinyl-[cysteine desulfurase] + AH2 = [ThiS sulfur-carrier protein]-C-terminal-Gly-aminoethanethioate + L-cysteinyl-[cysteine desulfurase] + A + AMP + 2 H(+) [RHEA:43340]
Member: phosphomethylpyrimidine synthase (EC 4.1.99.17). Genes: thiC_4 (ALNOE001_22250, A0A366M890)
  5-amino-1-(5-phospho-beta-D-ribosyl)imidazole + S-adenosyl-L-methionine = 4-amino-2-methyl-5-(phosphooxymethyl)pyrimidine + CO + 5'-deoxyadenosine + formate + L-methionine + 3 H(+) [RHEA:24840]

Pathway: thiamine diphosphate biosynthesis (cofactor biosynthesis) in Candidatus Methanobinarius endosymbioticus.
